# fermentation;PS > lightreaction > hydrogenase > FeFe-hydrogenase

Organism: Chlamydomonas reinhardtii
Source: MapMan bin assignment (MapMan 3, JGI v5.5)

Genes assigned to this bin (2):
- CHLRE_06g296750v5 (uncharacterized protein)
- CHLRE_06g296700v5 (uncharacterized protein)

Parent bin: fermentation;PS > lightreaction > hydrogenase
